Organism: Aspergillus carbonarius ITEM 5010. Proteins placed by automatic annotation (unreviewed entries).

Sub-pathway: 2-hydroxy-3-oxobutyl phosphate from D-ribulose 5-phosphate
Step 1 of 1: 3,4-dihydroxy-2-butanone-4-phosphate synthase (EC 4.1.99.12). Genes: ASPCADRAFT_202361 (A0A1R3S1B1)
  D-ribulose 5-phosphate = (2S)-2-hydroxy-3-oxobutyl phosphate + formate + H(+) [RHEA:18457]

Sub-pathway: riboflavin from 2-hydroxy-3-oxobutyl phosphate and 5-amino-6-(D-ribitylamino)uracil
Step 1 of 2: 6,7-dimethyl-8-ribityllumazine synthase (EC 2.5.1.78). Genes: ASPCADRAFT_45029 (A0A1R3RR31)
  (2S)-2-hydroxy-3-oxobutyl phosphate + 5-amino-6-(D-ribitylamino)uracil = 6,7-dimethyl-8-(1-D-ribityl)lumazine + phosphate + 2 H2O + H(+) [RHEA:26152]

Pathway: riboflavin biosynthesis (cofactor biosynthesis) in Aspergillus carbonarius ITEM 5010.
